Pathway: Methane metabolism - Mycobacteroides stephanolepidis
KEGG pathway mste00680
Organism: Mycobacteroides stephanolepidis (Prokaryotes > Bacteria > Actinomycetota > Mycobacteroides)
Genes are placed on KEGG's reference pathway by orthology. The organism may not use every step.
Class: Metabolism > Energy metabolism

## Formaldehyde assimilation, ribulose monophosphate pathway (module M00345, partly present)
1) D-Ribulose 5-phosphate + Formaldehyde => D-arabino-Hex-3-ulose 6-phosphate. Reaction R05338. No gene is listed for this step.
2) D-arabino-Hex-3-ulose 6-phosphate => D-Fructose 6-phosphate. Reaction R05339. No gene is listed for this step.
3) D-Fructose 6-phosphate => D-Fructose 1,6-bisphosphate. ATP + D-Fructose 6-phosphate <=> ADP + D-Fructose 1,6-bisphosphate (R00756, EC 2.7.1.11). Catalysed by ATP-dependent phosphofructokinase / diphosphate-dependent phosphofructokinase: pfkA (MSTE_03303).
4) D-Fructose 1,6-bisphosphate <=> D-Glyceraldehyde 3-phosphate. D-Fructose 1,6-bisphosphate <=> Glycerone phosphate + D-Glyceraldehyde 3-phosphate (R01068, EC 4.1.2.13). Catalysed by fructose-bisphosphate aldolase, class II: MSTE_04437.

## Further reactions
  Glycine => L-Serine. 5,10-Methylenetetrahydrofolate + Glycine + H2O <=> Tetrahydrofolate + L-Serine (R00945, EC 2.1.2.1). Catalysed by glycine hydroxymethyltransferase: glyA (MSTE_01204).
  2-Phospho-D-glycerate <=> Phosphoenolpyruvate. 2-Phospho-D-glycerate <=> Phosphoenolpyruvate + H2O (R00658, EC 4.2.1.11). Catalysed by enolase 1/2/3: eno_1 (MSTE_00270), eno_2 (MSTE_01119).
  Phosphoenolpyruvate => Oxaloacetate. Orthophosphate + Oxaloacetate <=> H2O + Phosphoenolpyruvate + CO2 (R00345, EC 4.1.1.31). Catalysed by phosphoenolpyruvate carboxylase: ppc (MSTE_04883).
  D-Fructose 1,6-bisphosphate => D-Fructose 6-phosphate. D-Fructose 1,6-bisphosphate + H2O <=> D-Fructose 6-phosphate + Orthophosphate (R00762, EC 3.1.3.11). Catalysed by fructose-1,6-bisphosphatase II: MSTE_01213.
  L-Serine => 5,10-Methylenetetrahydromethanopterin. L-Serine + 5,6,7,8-Tetrahydromethanopterin <=> 5,10-Methylenetetrahydromethanopterin + Glycine + H2O (R09099, EC 2.1.2.1). Catalysed by glycine hydroxymethyltransferase: glyA.
  Formate => CO2. Formate + NAD+ <=> H+ + CO2 + NADH (R00519, EC 1.17.1.9). Catalysed by formate dehydrogenase: MSTE_00942.
  S-(Hydroxymethyl)glutathione => S-Formylglutathione. S-(Hydroxymethyl)glutathione + NAD+ <=> S-Formylglutathione + NADH + H+ (R06983, EC 1.1.1.284). Catalysed by S-(hydroxymethyl)glutathione dehydrogenase / alcohol dehydrogenase: MSTE_04732.
  Methylamine => N-Methyl-L-glutamate. Methylamine + L-Glutamate <=> Ammonia + N-Methyl-L-glutamate (R01586, EC 2.1.1.21). Catalysed by methylamine---glutamate N-methyltransferase subunit C: MSTE_04897.

## Modules complete in this genome
  Serine biosynthesis, glycerate-3P => serine (M00020)
